Thiamine diphosphate biosynthesis in Serpentinimonas maccroryi

Class: Cofactor biosynthesis. Proteins placed by automatic annotation (unreviewed entries).

Sub-pathway: thiamine diphosphate from thiamine phosphate
Step 1 of 1: thiamine-phosphate kinase (EC 2.7.4.16). Genes: thiL (SMCB_2090, A0A060NXR6)
  thiamine phosphate + ATP = thiamine diphosphate + ADP [RHEA:15913]

Not placed at a step:
Member: phosphomethylpyrimidine synthase (EC 4.1.99.17). Genes: thiC (SMCB_1057, A0A060NPJ6)
  5-amino-1-(5-phospho-beta-D-ribosyl)imidazole + S-adenosyl-L-methionine = 4-amino-2-methyl-5-(phosphooxymethyl)pyrimidine + CO + 5'-deoxyadenosine + formate + L-methionine + 3 H(+) [RHEA:24840]
Member: thiazole synthase (EC 2.8.1.10). Genes: thiG (SMCB_1258, A0A060NLQ9)
  [ThiS sulfur-carrier protein]-C-terminal-Gly-aminoethanethioate + 2-iminoacetate + 1-deoxy-D-xylulose 5-phosphate = [ThiS sulfur-carrier protein]-C-terminal Gly-Gly + 2-[(2R,5Z)-2-carboxy-4-methylthiazol-5(2H)-ylidene]ethyl phosphate + 2 H2O + H(+) [RHEA:26297]
Other members. Genes: SMCB_1578 (A0A060NMQ7), SMCB_1255 (A0A060NVB1)
